Complex: Predicted complex FAM120A-HNRNPA1-PUM1
Organism: Homo sapiens
Complex Portal accession: CPX-11834

Components:
1. HNRNPA1 (Heterogeneous nuclear ribonucleoprotein A1, UniProt P09651)
2. PUM1 (Pumilio homolog 1, UniProt Q14671)
3. FAM120A (Constitutive coactivator of PPAR-gamma-like protein 1, UniProt Q9NZB2)

hu.MAP: huMAP3_00582.1
Evidence: machine learning method evidence used in automatic assertion (ECO:0008004)